Organism: Clostridium paraputrificum. Proteins placed by automatic annotation (unreviewed entries).

Other members. Genes: CP373A1_12015 (A0A1B8RN76)

Pathway: tricarboxylic acid cycle (carbohydrate metabolism) in Clostridium paraputrificum.
